Phytohormone action > abscisic acid > perception and signalling
Prasinoderma coloniale, MapMan bin assignment (PLAZA 5.0)

Identifier: 11.1.2
Parent bin: Phytohormone action > abscisic acid
Child terms with annotated genes: Phytohormone action > abscisic acid > perception and signalling > receptor activities (1); Phytohormone action > abscisic acid > perception and signalling > perception modulator (ABAR) (1)

Phytohormone action > abscisic acid > perception and signalling > receptor activities (1):
- PRCOL_00000150

Phytohormone action > abscisic acid > perception and signalling > perception modulator (ABAR) (1):
PRCOL_00001535
